Novobiocin biosynthesis - Candidatus Methanomassiliicoccus intestinalis Issoire-Mx1
KEGG pathway mer00401
Organism: Candidatus Methanomassiliicoccus intestinalis Issoire-Mx1 (Prokaryotes > Archaea > Thermoplasmatota > Methanomassiliicoccus)
Derived from the reference map by orthology, which does not show that the pathway is active here.
Class: Metabolism > Biosynthesis of other secondary metabolites

[Reactions]
  L-Tyrosine <=> 3-(4-Hydroxyphenyl)pyruvate. L-Tyrosine + 2-Oxoglutarate <=> 3-(4-Hydroxyphenyl)pyruvate + L-Glutamate (R00734, EC 2.6.1.1, 2.6.1.9). Catalysed by aspartate aminotransferase: MMINT_01710, MMINT_07580; histidinol-phosphate aminotransferase: MMINT_14530.
  Prephenate => 3-(4-Hydroxyphenyl)pyruvate. Prephenate + NAD+ <=> 3-(4-Hydroxyphenyl)pyruvate + CO2 + NADH + H+ (R01728, EC 1.3.1.12). Catalysed by chorismate mutase / prephenate dehydrogenase: MMINT_14460.
